# Protein translocation > peroxisome > importomer translocation system > cargo-receptor system > component Pex7

Organism: Phyllostachys edulis
Source: MapMan bin assignment (PLAZA 5.0)

Genes assigned to this bin (1):
- PH02Gene48868

Identifier: 23.4.1.1.2
Parent bin: Protein translocation > peroxisome > importomer translocation system > cargo-receptor system
